MapMan bin: Enzyme classification > EC_1 oxidoreductases > EC_1.3 oxidoreductase acting on CH-CH group of donor
Species: Glycine max
Database: MapMan bin assignment (MapMan store resource 533)
Identifier: 50.1.3
Parent bin: Enzyme classification > EC_1 oxidoreductases

Genes assigned to this bin (53):
- glyma.08g235500
- LOC100792881 (NADP-dependent alkenal double bond reductase P1-like)
- glyma.11g116900
- LOC100818208 (12-oxophytodienoate reductase 2)
- glyma.03g098900
- LOC100811155 (2-alkenal reductase (NADP(+)-dependent))
- LOC100795239 (eugenol synthase 1)
- LOC100813308 (phenylcoumaran benzylic ether reductase Betv6)
- LOC100803381 (12-oxophytodienoate reductase 2)
- LOC100775275 (eugenol synthase 1)
- LOC100793405 (2-alkenal reductase (NADP(+)-dependent))
- LOC100797662 (putative 12-oxophytodienoate reductase 11-like)
- LOC100797559 (prostaglandin reductase-3)
- glyma.20g027800
- LOC100780246 (NmrA-like family domain-containing protein)
- IFR1 (isoflavone reductase homolog 1)
- LOC100810271 (putative 12-oxophytodienoate reductase 11)
- LOC100790284 (putative 12-oxophytodienoate reductase 11)
- LOC100791440 (putative 12-oxophytodienoate reductase 11)
- LOC100793768 (quinone oxidoreductase 1)
- glyma.04g131200
- glyma.01g101300
- LOC100794711 (phenylcoumaran benzylic ether reductase TP7)
- LOC102666324 (2-alkenal reductase (NADP(+)-dependent))
- LOC100809668 (NADP-dependent alkenal double bond reductase P2-like)
- glyma.08g363900
- glyma.17g261900
- glyma.01g009500
- glyma.10g287900
- IFR2 (isoflavone reductase homolog 2)
- LOC100813407 (2-alkenal reductase (NADP(+)-dependent))
- LOC100798454 (very-long-chain enoyl-CoA reductase)
- LOC100815246 (quinone oxidoreductase-like protein 2 homolog)
- LOC100777115 (isoeugenol synthase 1)
- glyma.08g306400
- glyma.12g042700
- LOC100808819 (2-alkenal reductase (NADP(+)-dependent))
- LOC100797930 (steroid 5-alpha-reductase DET2-like)
- LOC100820414 (phenylcoumaran benzylic ether reductase Pyrc5)
- HEMG (protoporphyrinogen IX oxidase)
- glyma.20g101300
- LOC100817700 (quinone oxidoreductase-like protein 2 homolog)
- glyma.06g017000
- glyma.02g007200
- LOC100816003 (putative 12-oxophytodienoate reductase 11-like)
- glyma.04g184800
- LOC100796299 (isoflavone reductase-like protein)
- LOC100801581 (prostaglandin reductase-3)
- LOC100811802 (2-alkenal reductase (NADP(+)-dependent))
- LOC100813682 (quinone oxidoreductase PIG3-like)
- LOC100812337 (2-alkenal reductase (NADP(+)-dependent))
- LOC100794787 (phenylcoumaran benzylic ether reductase TP7)
- glyma.17g209900
